Organism: Durio zibethinus
Source: MapMan bin assignment (PLAZA 5.0)

CTU1-URM1 pathway (8):
Duzib268G1663, Duzib187G0441, Duzib093G2127, Duzib138G0401, Duzib093G2041, Duzib133G0791, Duzib213G0995, Duzib213G1009

MapMan bin: RNA processing > RNA modification > thiolation
Identifier: 16.5.5
Parent bin: RNA processing > RNA modification
Child terms with annotated genes: RNA processing > RNA modification > thiolation > CTU1-URM1 pathway (8)
